L-arginine biosynthesis in Sneathiella chungangensis

Class: Amino-acid biosynthesis. Proteins placed by automatic annotation (unreviewed entries).

Sub-pathway: N(2)-acetyl-L-ornithine from L-glutamate
Step 1 of 4: amino-acid N-acetyltransferase (EC 2.3.1.1); glutamate N-acetyltransferase (EC 2.3.1.35). Genes: argJ (GQF03_13090, A0A845MIV8)
  L-glutamate + acetyl-CoA = N-acetyl-L-glutamate + CoA + H(+) [RHEA:24292]
  N(2)-acetyl-L-ornithine + L-glutamate = N-acetyl-L-glutamate + L-ornithine [RHEA:15349]
Step 2 of 4: acetylglutamate kinase (EC 2.7.2.8). Genes: argB (GQF03_14875, A0A845MJM1)
  N-acetyl-L-glutamate + ATP = N-acetyl-L-glutamyl 5-phosphate + ADP [RHEA:14629]
Step 3 of 4: N-acetyl-gamma-glutamyl-phosphate reductase (EC 1.2.1.38). Genes: argC (GQF03_03925, A0A845MDL3)
  N-acetyl-L-glutamate 5-semialdehyde + phosphate + NADP(+) = N-acetyl-L-glutamyl 5-phosphate + NADPH + H(+) [RHEA:21588]
Step 4 of 4: acetylornithine transaminase (EC 2.6.1.11). Genes: argD (GQF03_18270, A0A845MN27)
  N(2)-acetyl-L-ornithine + 2-oxoglutarate = N-acetyl-L-glutamate 5-semialdehyde + L-glutamate [RHEA:18049]

Sub-pathway: carbamoyl phosphate from bicarbonate
Step 1 of 1: carbamoyl-phosphate synthase (glutamine-hydrolyzing) (EC 6.3.5.5). Genes: carA (GQF03_09920, A0A845MG74)
  hydrogencarbonate + L-glutamine + 2 ATP + H2O = carbamoyl phosphate + L-glutamate + 2 ADP + phosphate + 2 H(+) [RHEA:18633]
  L-glutamine + H2O = L-glutamate + NH4(+) [RHEA:15889]
Step 1 of 1: carbamoyl-phosphate synthase (glutamine-hydrolyzing) (EC 6.3.5.5); carbamoyl-phosphate synthase (ammonia) (EC 6.3.4.16). Genes: carB (GQF03_09915, A0A845MGV6)
  hydrogencarbonate + L-glutamine + 2 ATP + H2O = carbamoyl phosphate + L-glutamate + 2 ADP + phosphate + 2 H(+) [RHEA:18633]
  hydrogencarbonate + NH4(+) + 2 ATP = carbamoyl phosphate + 2 ADP + phosphate + 2 H(+) [RHEA:18029]

Sub-pathway: L-arginine from L-ornithine and carbamoyl phosphate
Step 2 of 3: argininosuccinate synthase (EC 6.3.4.5). Genes: argG (GQF03_13650, A0A845MJD0)
  L-citrulline + L-aspartate + ATP = 2-(N(omega)-L-arginino)succinate + AMP + diphosphate + H(+) [RHEA:10932]
Step 3 of 3: argininosuccinate lyase (EC 4.3.2.1). Genes: argH (GQF03_17955, A0A845MRB0)
  2-(N(omega)-L-arginino)succinate = fumarate + L-arginine [RHEA:24020]
